EMBL GEMs Nioella sediminis JS7 11: Cell Envelope Biosynthesis
Organism: Nioella sediminis JS7 11
109 reactions and 47 genes.
The model file names no subsystems; reactions are grouped by the subsystem or pathway that their identifiers have in BiGG, VMH, KEGG or MetaCyc, so a group may be only a fragment of its pathway.

1. 3-oxoacyl-[acyl-carrier-protein] reductase (n-C4:0) (3OAR40), EC 1.1.1.100
   Acetoacetyl-ACP + H+ + NADPH <-> (3R)-3-Hydroxyacyl-[acyl-carrier protein] + NADP+  (cytosol)
   Genes: WP_071689366.1 or WP_071689970.1 or WP_071690170.1 or WP_071690840.1 or WP_071691850.1

2. 3-hydroxyacyl-[acyl-carrier-protein] dehydratase (n-C4:0) (3HAD40), EC 4.2.1.58
   (3R)-3-Hydroxyacyl-[acyl-carrier protein] -> But-2-enoyl-[acyl-carrier protein] + H2O  (cytosol)
   Genes: WP_071689944.1 or WP_071691015.1

3. Enoyl-[acyl-carrier-protein] reductase (NADH) (n-C4:0) (EAR40x), EC 2.3.1.-
   But-2-enoyl-[acyl-carrier protein] + H+ + NADH -> Butyryl-ACP (n-C4:0ACP) + NAD+  (cytosol)
   Genes: WP_071689963.1 or WP_071690010.1 or WP_071691019.1

4. 3-oxoacyl-[acyl-carrier-protein] synthase (n-C6:0) (3OAS60), EC 2.3.1.86
   Butyryl-ACP (n-C4:0ACP) + H+ + Malonyl-[acyl-carrier protein] -> 3-Oxohexanoyl-[acyl-carrier protein] + Acyl carrier protein + CO2  (cytosol)
   Genes: WP_071689769.1 or WP_071690372.1 or WP_071691018.1 or WP_071691852.1

5. 3-oxoacyl-[acyl-carrier-protein] reductase (n-C6:0) (3OAR60), EC 2.3.1.86
   3-Oxohexanoyl-[acyl-carrier protein] + H+ + NADPH <-> (R)-3-Hydroxyhexanoyl-[acyl-carrier protein] + NADP+  (cytosol)
   Genes: WP_071689366.1 or WP_071689970.1 or WP_071690170.1 or WP_071690840.1 or WP_071691850.1

6. 3-hydroxyacyl-[acyl-carrier-protein] dehydratase (n-C6:0) (3HAD60), EC 4.2.1.59
   (R)-3-Hydroxyhexanoyl-[acyl-carrier protein] -> H2O + Trans-Hex-2-enoyl-[acyl-carrier protein]  (cytosol)
   Genes: WP_071689944.1 or WP_071691015.1

7. Enoyl-[acyl-carrier-protein] reductase (NADH) (n-C6:0) (EAR60x), EC 2.3.1.-
   H+ + NADH + Trans-Hex-2-enoyl-[acyl-carrier protein] -> Hexanoyl-ACP (n-C6:0ACP) + NAD+  (cytosol)
   Genes: WP_071689963.1 or WP_071690010.1 or WP_071691019.1

8. 3-oxoacyl-[acyl-carrier-protein] synthase (n-C8:0) (3OAS80), EC 2.3.1.86
   H+ + Hexanoyl-ACP (n-C6:0ACP) + Malonyl-[acyl-carrier protein] -> 3-Oxooctanoyl-[acyl-carrier protein] + Acyl carrier protein + CO2  (cytosol)
   Genes: WP_071689769.1 or WP_071690372.1 or WP_071691018.1 or WP_071691852.1

9. 3-oxoacyl-[acyl-carrier-protein] reductase (n-C8:0) (3OAR80), EC 2.3.1.86
   3-Oxooctanoyl-[acyl-carrier protein] + H+ + NADPH <-> (R)-3-Hydroxyoctanoyl-[acyl-carrier protein] + NADP+  (cytosol)
   Genes: WP_071689366.1 or WP_071689970.1 or WP_071690170.1 or WP_071690840.1 or WP_071691850.1

10. 3-hydroxyacyl-[acyl-carrier-protein] dehydratase (n-C8:0) (3HAD80), EC 4.2.1.59
   (R)-3-Hydroxyoctanoyl-[acyl-carrier protein] -> H2O + Trans-Oct-2-enoyl-[acyl-carrier protein]  (cytosol)
   Genes: WP_071689944.1 or WP_071691015.1

11. Enoyl-[acyl-carrier-protein] reductase (NADH) (n-C8:0) (EAR80x), EC 2.3.1.-
   H+ + NADH + Trans-Oct-2-enoyl-[acyl-carrier protein] -> NAD+ + Octanoyl-ACP (n-C8:0ACP)  (cytosol)
   Genes: WP_071689963.1 or WP_071690010.1 or WP_071691019.1

12. 3-oxoacyl-[acyl-carrier-protein] synthase (n-C10:0) (3OAS100), EC 2.3.1.86
   H+ + Malonyl-[acyl-carrier protein] + Octanoyl-ACP (n-C8:0ACP) -> 3-Oxodecanoyl-[acyl-carrier protein] + Acyl carrier protein + CO2  (cytosol)
   Genes: WP_071689769.1 or WP_071690372.1 or WP_071691018.1 or WP_071691852.1

13. 3-oxoacyl-[acyl-carrier-protein] reductase (n-C10:0) (3OAR100), EC 2.3.1.86
   3-Oxodecanoyl-[acyl-carrier protein] + H+ + NADPH <-> (R)-3-Hydroxydecanoyl-[acyl-carrier protein] + NADP+  (cytosol)
   Genes: WP_071689366.1 or WP_071689970.1 or WP_071690170.1 or WP_071690840.1 or WP_071691850.1

14. 3-hydroxyacyl-[acyl-carrier-protein] dehydratase (n-C10:0) (3HAD100), EC 4.2.1.59
   (R)-3-Hydroxydecanoyl-[acyl-carrier protein] -> H2O + Trans-Dec-2-enoyl-[acyl-carrier protein]  (cytosol)
   Genes: WP_071689944.1 or WP_071691015.1

15. Enoyl-[acyl-carrier-protein] reductase (NADH) (n-C10:0) (EAR100x), EC 2.3.1.-
   H+ + NADH + Trans-Dec-2-enoyl-[acyl-carrier protein] -> Decanoyl-ACP (n-C10:0ACP) + NAD+  (cytosol)
   Genes: WP_071689963.1 or WP_071690010.1 or WP_071691019.1

16. 3-oxoacyl-[acyl-carrier-protein] synthase (n-C12:0) (3OAS120), EC 2.3.1.86
   Decanoyl-ACP (n-C10:0ACP) + H+ + Malonyl-[acyl-carrier protein] -> 3-Oxododecanoyl-[acyl-carrier protein] + Acyl carrier protein + CO2  (cytosol)
   Genes: WP_071689769.1 or WP_071690372.1 or WP_071691018.1 or WP_071691852.1

17. 3-oxoacyl-[acyl-carrier-protein] reductase (n-C12:0) (3OAR120), EC 2.3.1.86
   3-Oxododecanoyl-[acyl-carrier protein] + H+ + NADPH <-> (R)-3-Hydroxydodecanoyl-[acyl-carrier protein] + NADP+  (cytosol)
   Genes: WP_071689366.1 or WP_071689970.1 or WP_071690170.1 or WP_071690840.1 or WP_071691850.1

18. 3-hydroxyacyl-[acyl-carrier-protein] dehydratase (n-C12:0) (3HAD120), EC 4.2.1.59
   (R)-3-Hydroxydodecanoyl-[acyl-carrier protein] -> H2O + Trans-Dodec-2-enoyl-[acyl-carrier protein]  (cytosol)
   Genes: WP_071689944.1 or WP_071691015.1

19. Enoyl-[acyl-carrier-protein] reductase (NADH) (n-C12:0) (EAR120x), EC 2.3.1.-
   H+ + NADH + Trans-Dodec-2-enoyl-[acyl-carrier protein] -> Dodecanoyl-ACP (n-C12:0ACP) + NAD+  (cytosol)
   Genes: WP_071689963.1 or WP_071690010.1 or WP_071691019.1

20. 3-oxoacyl-[acyl-carrier-protein] synthase (n-C14:0) (3OAS140), EC 2.3.1.86
   Dodecanoyl-ACP (n-C12:0ACP) + H+ + Malonyl-[acyl-carrier protein] -> 3-Oxotetradecanoyl-[acyl-carrier protein] + Acyl carrier protein + CO2  (cytosol)
   Genes: WP_071689769.1 or WP_071690372.1 or WP_071691018.1 or WP_071691852.1

21. 3-oxoacyl-[acyl-carrier-protein] reductase (n-C14:0) (3OAR140), EC 2.3.1.86
   3-Oxotetradecanoyl-[acyl-carrier protein] + H+ + NADPH <-> (R)-3-Hydroxytetradecanoyl-[acyl-carrier protein] + NADP+  (cytosol)
   Genes: WP_071689366.1 or WP_071689970.1 or WP_071690170.1 or WP_071690840.1 or WP_071691850.1

22. 3-hydroxyacyl-[acyl-carrier-protein] dehydratase (n-C14:0) (3HAD140), EC 4.2.1.59
   (R)-3-Hydroxytetradecanoyl-[acyl-carrier protein] -> H2O + Trans-Tetradec-2-enoyl-[acyl-carrier protein]  (cytosol)
   Genes: WP_071689944.1 or WP_071691015.1

23. Enoyl-[acyl-carrier-protein] reductase (NADH) (n-C14:0) (EAR140x), EC 2.3.1.-
   H+ + NADH + Trans-Tetradec-2-enoyl-[acyl-carrier protein] -> Myristoyl-ACP (n-C14:0ACP) + NAD+  (cytosol)
   Genes: WP_071689963.1 or WP_071690010.1 or WP_071691019.1

24. 3-oxoacyl-[acyl-carrier-protein] synthase (n-C16:0) (3OAS160), EC 2.3.1.86
   H+ + Malonyl-[acyl-carrier protein] + Myristoyl-ACP (n-C14:0ACP) -> 3-Oxohexadecanoyl-[acyl-carrier protein] + Acyl carrier protein + CO2  (cytosol)
   Genes: WP_071689769.1 or WP_071690372.1 or WP_071691018.1 or WP_071691852.1

25. 3-oxoacyl-[acyl-carrier-protein] reductase (n-C16:0) (3OAR160), EC 2.3.1.86
   3-Oxohexadecanoyl-[acyl-carrier protein] + H+ + NADPH <-> R-3-hydroxypalmitoyl-[acyl-carrier protein] + NADP+  (cytosol)
   Genes: WP_071689366.1 or WP_071689970.1 or WP_071690170.1 or WP_071690840.1 or WP_071691850.1

26. 3-hydroxyacyl-[acyl-carrier-protein] dehydratase (n-C16:0) (3HAD160), EC 4.2.1.59
   R-3-hydroxypalmitoyl-[acyl-carrier protein] -> H2O + Trans-Hexadec-2-enoyl-[acyl-carrier protein]  (cytosol)
   Genes: WP_071689944.1 or WP_071691015.1

27. Enoyl-[acyl-carrier-protein] reductase (NADH) (n-C16:0) (EAR160x), EC 1.3.1.9
   H+ + NADH + Trans-Hexadec-2-enoyl-[acyl-carrier protein] -> NAD+ + Palmitoyl-ACP (n-C16:0ACP)  (cytosol)
   Genes: WP_071689963.1 or WP_071690010.1 or WP_071691019.1

28. 3-oxoacyl-[acyl-carrier-protein] synthase (n-C18:0) (3OAS180), EC 2.3.1.41
   H+ + Malonyl-[acyl-carrier protein] + Palmitoyl-ACP (n-C16:0ACP) -> 3-Oxooctadecanoyl-[acyl-carrier protein] + Acyl carrier protein + CO2  (cytosol)
   Genes: WP_071689769.1 or WP_071690372.1 or WP_071691018.1 or WP_071691852.1

29. 3-oxoacyl-[acyl-carrier-protein] reductase (n-C18:0) (3OAR180), EC 1.1.1.100
   3-Oxooctadecanoyl-[acyl-carrier protein] + H+ + NADPH <-> (R)-3-Hydroxyoctadecanoyl-[acyl-carrier protein] + NADP+  (cytosol)
   Genes: WP_071689366.1 or WP_071689970.1 or WP_071690170.1 or WP_071690840.1 or WP_071691850.1

30. 3-hydroxyacyl-[acyl-carrier-protein] dehydratase (n-C18:0) (3HAD180), EC 4.2.1.61
   (R)-3-Hydroxyoctadecanoyl-[acyl-carrier protein] -> H2O + Trans-octadec-2-enoyl-[acyl-carrier protein]  (cytosol)
   Genes: WP_071689944.1 or WP_071691015.1

31. Enoyl-[acyl-carrier-protein] reductase (NADH) (n-C18:0) (EAR180x), EC 1.3.1.9
   H+ + NADH + Trans-octadec-2-enoyl-[acyl-carrier protein] -> NAD+ + Octadecanoyl-ACP (n-C18:0ACP)  (cytosol)
   Genes: WP_071689963.1 or WP_071690010.1 or WP_071691019.1

32. Enoyl-[acyl-carrier-protein] reductase (NADPH) (n-C18:0) (EAR180y), EC 1.3.1.10
   H+ + NADPH + Trans-octadec-2-enoyl-[acyl-carrier protein] -> NADP+ + Octadecanoyl-ACP (n-C18:0ACP)  (cytosol)
   Genes: WP_071689963.1 or WP_071691019.1

33. Acyl-[acyl-carrier-protein] synthetase  (n-C18:0) (AACPS6), EC 6.2.1.20
   Acyl carrier protein + ATP + Octadecanoate (n-C18:0) -> AMP + Octadecanoyl-ACP (n-C18:0ACP) + Diphosphate  (cytosol)

34. Enoyl-[acyl-carrier-protein] reductase (NADPH) (n-C16:0) (EAR160y), EC 1.3.1.10
   H+ + NADPH + Trans-Hexadec-2-enoyl-[acyl-carrier protein] -> NADP+ + Palmitoyl-ACP (n-C16:0ACP)  (cytosol)
   Genes: WP_071689963.1 or WP_071691019.1

35. Enoyl-[acyl-carrier-protein] reductase (NADPH) (n-C14:0) (EAR140y), EC 2.3.1.86
   H+ + NADPH + Trans-Tetradec-2-enoyl-[acyl-carrier protein] -> Myristoyl-ACP (n-C14:0ACP) + NADP+  (cytosol)
   Genes: WP_071689963.1 or WP_071691019.1

36. Enoyl-[acyl-carrier-protein] reductase (NADPH) (n-C12:0) (EAR120y), EC 2.3.1.86
   H+ + NADPH + Trans-Dodec-2-enoyl-[acyl-carrier protein] -> Dodecanoyl-ACP (n-C12:0ACP) + NADP+  (cytosol)
   Genes: WP_071689963.1 or WP_071691019.1

37. Enoyl-[acyl-carrier-protein] reductase (NADPH) (n-C10:0) (EAR100y), EC 2.3.1.86
   H+ + NADPH + Trans-Dec-2-enoyl-[acyl-carrier protein] -> Decanoyl-ACP (n-C10:0ACP) + NADP+  (cytosol)
   Genes: WP_071689963.1 or WP_071691019.1

38. Trans-2-decenoyl-ACP isomerase (T2DECAI)
   Trans-Dec-2-enoyl-[acyl-carrier protein] <-> Cis-dec-3-enoyl-[acyl-carrier protein] (n-C10:1)  (cytosol)
   Genes: WP_071689944.1 or WP_071691015.1

39. 3-oxoacyl-[acyl-carrier-protein] synthase (n-C12:1) (3OAS121), EC 2.3.1.41
   Cis-dec-3-enoyl-[acyl-carrier protein] (n-C10:1) + H+ + Malonyl-[acyl-carrier protein] -> 3-oxo-cis-dodec-5-enoyl-[acyl-carrier protein] + Acyl carrier protein + CO2  (cytosol)
   Genes: WP_071689769.1 or WP_071690372.1 or WP_071691018.1 or WP_071691852.1

40. 3-oxoacyl-[acyl-carrier-protein] reductase (n-C12:1) (3OAR121), EC 1.1.1.100
   3-oxo-cis-dodec-5-enoyl-[acyl-carrier protein] + H+ + NADPH -> (R)-3-hydroxy-cis-dodec-5-enoyl-[acyl-carrier protein] + NADP+  (cytosol)
   Genes: WP_071689366.1 or WP_071689970.1 or WP_071690170.1 or WP_071690840.1 or WP_071691850.1

41. 3-hydroxyacyl-[acyl-carrier-protein] dehydratase (n-C12:1) (3HAD121), EC 4.2.1.61
   (R)-3-hydroxy-cis-dodec-5-enoyl-[acyl-carrier protein] -> H2O + Trans-3-cis-5-dodecenoyl-[acyl-carrier protein]  (cytosol)
   Genes: WP_071689944.1 or WP_071691015.1

42. Enoyl-[acyl-carrier-protein] reductase (NADH) (n-C12:1) (EAR121x), EC 1.3.1.9
   H+ + NADH + Trans-3-cis-5-dodecenoyl-[acyl-carrier protein] -> Cis-dodec-5-enoyl-[acyl-carrier protein] (n-C12:1) + NAD+  (cytosol)
   Genes: WP_071689963.1 or WP_071690010.1 or WP_071691019.1

43. 3-oxoacyl-[acyl-carrier-protein] synthase (n-C14:1) (3OAS141), EC 2.3.1.41
   Cis-dodec-5-enoyl-[acyl-carrier protein] (n-C12:1) + H+ + Malonyl-[acyl-carrier protein] -> 3-oxo-cis-myristol-7-eoyl-[acyl-carrier protein] + Acyl carrier protein + CO2  (cytosol)
   Genes: WP_071689769.1 or WP_071690372.1 or WP_071691018.1 or WP_071691852.1

44. 3-oxoacyl-[acyl-carrier-protein] reductase (n-C14:1) (3OAR141), EC 1.1.1.100
   3-oxo-cis-myristol-7-eoyl-[acyl-carrier protein] + H+ + NADPH -> (R)-3-hydroxy-cis-myristol-7-eoyl-[acyl-carrier protein] + NADP+  (cytosol)
   Genes: WP_071689366.1 or WP_071689970.1 or WP_071690170.1 or WP_071690840.1 or WP_071691850.1

45. 3-hydroxyacyl-[acyl-carrier-protein] dehydratase (n-C14:1) (3HAD141), EC 4.2.1.61
   (R)-3-hydroxy-cis-myristol-7-eoyl-[acyl-carrier protein] -> H2O + Trans-3-cis-7-myristoleoyl-[acyl-carrier protein]  (cytosol)
   Genes: WP_071689944.1 or WP_071691015.1

46. Enoyl-[acyl-carrier-protein] reductase (NADH) (n-C14:1) (EAR141x), EC 1.3.1.9
   H+ + NADH + Trans-3-cis-7-myristoleoyl-[acyl-carrier protein] -> NAD+ + Cis-tetradec-7-enoyl-[acyl-carrier protein] (n-C14:1)  (cytosol)
   Genes: WP_071689963.1 or WP_071690010.1 or WP_071691019.1

47. 3-oxoacyl-[acyl-carrier-protein] synthase (n-C16:1) (3OAS161), EC 2.3.1.41
   H+ + Malonyl-[acyl-carrier protein] + Cis-tetradec-7-enoyl-[acyl-carrier protein] (n-C14:1) -> 3-oxo-cis-palm-9-eoyl-[acyl-carrier protein] + Acyl carrier protein + CO2  (cytosol)
   Genes: WP_071689769.1 or WP_071690372.1 or WP_071691018.1 or WP_071691852.1

48. 3-oxoacyl-[acyl-carrier-protein] reductase (n-C16:1) (3OAR161), EC 1.1.1.100
   3-oxo-cis-palm-9-eoyl-[acyl-carrier protein] + H+ + NADPH -> (R)-3-hydroxy-cis-palm-9-eoyl-[acyl-carrier protein] + NADP+  (cytosol)
   Genes: WP_071689366.1 or WP_071689970.1 or WP_071690170.1 or WP_071690840.1 or WP_071691850.1

49. 3-hydroxyacyl-[acyl-carrier-protein] dehydratase (n-C16:1) (3HAD161), EC 4.2.1.61
   (R)-3-hydroxy-cis-palm-9-eoyl-[acyl-carrier protein] -> H2O + Trans-3-cis-9-palmitoleoyl-[acyl-carrier protein]  (cytosol)
   Genes: WP_071689944.1 or WP_071691015.1

50. Enoyl-[acyl-carrier-protein] reductase (NADH) (n-C16:1) (EAR161x), EC 1.3.1.9
   H+ + NADH + Trans-3-cis-9-palmitoleoyl-[acyl-carrier protein] -> Cis-hexadec-9-enoyl-[acyl-carrier protein] (n-C16:1) + NAD+  (cytosol)
   Genes: WP_071689963.1 or WP_071690010.1 or WP_071691019.1

51. 3-oxoacyl-[acyl-carrier-protein] synthase (n-C18:1) (3OAS181), EC 2.3.1.179
   H+ + Cis-hexadec-9-enoyl-[acyl-carrier protein] (n-C16:1) + Malonyl-[acyl-carrier protein] -> 3-oxo-cis-vacc-11-enoyl-[acyl-carrier protein] + Acyl carrier protein + CO2  (cytosol)
   Genes: WP_071689769.1 or WP_071690372.1 or WP_071691018.1 or WP_071691852.1

52. 3-oxoacyl-[acyl-carrier-protein] reductase (n-C18:1) (3OAR181), EC 1.1.1.100
   3-oxo-cis-vacc-11-enoyl-[acyl-carrier protein] + H+ + NADPH -> (R)-3-hydroxy-cis-vacc-11-enoyl-[acyl-carrier protein] + NADP+  (cytosol)
   Genes: WP_071689366.1 or WP_071689970.1 or WP_071690170.1 or WP_071690840.1 or WP_071691850.1

53. 3-hydroxyacyl-[acyl-carrier-protein] dehydratase (n-C18:1) (3HAD181), EC 4.2.1.61
   (R)-3-hydroxy-cis-vacc-11-enoyl-[acyl-carrier protein] -> H2O + Trans-3-cis-11-vacceoyl-[acyl-carrier protein]  (cytosol)
   Genes: WP_071689944.1 or WP_071691015.1

54. Enoyl-[acyl-carrier-protein] reductase (NADH) (n-C18:1) (EAR181x), EC 1.3.1.9
   H+ + NADH + Trans-3-cis-11-vacceoyl-[acyl-carrier protein] -> NAD+ + Cis-octadec-11-enoyl-[acyl-carrier protein] (n-C18:1)  (cytosol)
   Genes: WP_071689963.1 or WP_071690010.1 or WP_071691019.1

55. Enoyl-[acyl-carrier-protein] reductase (NADPH) (n-C18:1) (EAR181y), EC 1.3.1.10
   H+ + NADPH + Trans-3-cis-11-vacceoyl-[acyl-carrier protein] -> NADP+ + Cis-octadec-11-enoyl-[acyl-carrier protein] (n-C18:1)  (cytosol)
   Genes: WP_071689963.1 or WP_071691019.1

56. Enoyl-[acyl-carrier-protein] reductase (NADPH) (n-C16:1) (EAR161y), EC 1.3.1.10
   H+ + NADPH + Trans-3-cis-9-palmitoleoyl-[acyl-carrier protein] -> Cis-hexadec-9-enoyl-[acyl-carrier protein] (n-C16:1) + NADP+  (cytosol)
   Genes: WP_071689963.1 or WP_071691019.1

57. Enoyl-[acyl-carrier-protein] reductase (NADPH) (n-C14:1) (EAR141y), EC 1.3.1.10
   H+ + NADPH + Trans-3-cis-7-myristoleoyl-[acyl-carrier protein] -> NADP+ + Cis-tetradec-7-enoyl-[acyl-carrier protein] (n-C14:1)  (cytosol)
   Genes: WP_071689963.1 or WP_071691019.1

58. Enoyl-[acyl-carrier-protein] reductase (NADPH) (n-C12:1) (EAR121y), EC 1.3.1.10
   H+ + NADPH + Trans-3-cis-5-dodecenoyl-[acyl-carrier protein] -> Cis-dodec-5-enoyl-[acyl-carrier protein] (n-C12:1) + NADP+  (cytosol)
   Genes: WP_071689963.1 or WP_071691019.1

59. Enoyl-[acyl-carrier-protein] reductase (NADPH) (n-C8:0) (EAR80y), EC 2.3.1.86
   H+ + NADPH + Trans-Oct-2-enoyl-[acyl-carrier protein] -> NADP+ + Octanoyl-ACP (n-C8:0ACP)  (cytosol)
   Genes: WP_071689963.1 or WP_071691019.1

60. Enoyl-[acyl-carrier-protein] reductase (NADPH) (n-C6:0) (EAR60y), EC 2.3.1.86
   H+ + NADPH + Trans-Hex-2-enoyl-[acyl-carrier protein] -> Hexanoyl-ACP (n-C6:0ACP) + NADP+  (cytosol)
   Genes: WP_071689963.1 or WP_071691019.1

61. Enoyl-[acyl-carrier-protein] reductase (NADPH) (n-C4:0) (EAR40y), EC 2.3.1.86
   But-2-enoyl-[acyl-carrier protein] + H+ + NADPH -> Butyryl-ACP (n-C4:0ACP) + NADP+  (cytosol)
   Genes: WP_071689963.1 or WP_071691019.1

62. D-alanine-D-alanine ligase (reversible) (ALAALAr), EC 6.3.2.4
   2 D-Alanine + ATP <-> ADP + D-Alanyl-D-alanine + H+ + Phosphate  (cytosol)
   Genes: WP_071690267.1

63. UDP-N-acetylmuramoyl-L-alanyl-D-glutamyl-meso-2,6-diaminopimeloyl-D-alanyl-D-alanine synthetase (UGMDDS), EC 6.3.2.10
   D-Alanyl-D-alanine + ATP + UDP-N-acetylmuramoyl-L-alanyl-D-gamma-glutamyl-meso-2,6-diaminopimelate -> ADP + H+ + Phosphate + UDP-N-acetylmuramoyl-L-alanyl-D-glutamyl-meso-2,6-diaminopimeloyl-D-alanyl-D-alanine  (cytosol)
   Genes: WP_071690254.1

64. Phospho-N-acetylmuramoyl-pentapeptide-transferase (meso-2,6-diaminopimelate) (PAPPT3), EC 2.7.8.13
   Undecaprenyl phosphate + UDP-N-acetylmuramoyl-L-alanyl-D-glutamyl-meso-2,6-diaminopimeloyl-D-alanyl-D-alanine -> Undecaprenyl-diphospho-N-acetylmuramoyl-L-alanyl-D-glutamyl-meso-2,6-diaminopimeloyl-D-alanyl-D-alanine + UMP  (cytosol)
   Genes: WP_071690255.1

65. UDP-N-acetylglucosamine-N-acetylmuramyl-(pentapeptide)pyrophosphoryl-undecaprenol N-acetylglucosamine transferase (UAGPT3), EC 2.4.1.227
   UDP-N-acetyl-D-glucosamine + Undecaprenyl-diphospho-N-acetylmuramoyl-L-alanyl-D-glutamyl-meso-2,6-diaminopimeloyl-D-alanyl-D-alanine -> H+ + Undecaprenyl-diphospho-N-acetylmuramoyl-(N-acetylglucosamine)-L-ala-D-glu-meso-2,6-diaminopimeloyl-D-ala-D-ala + UDP  (cytosol)
   Genes: WP_071690260.1

66. Fatty-acid-CoA ligase (decanoate transport via vectoral Co-A coupling) (FACOAL100t2pp)
   ATP [cytosol] + CoA [cytosol] + Decanoate (n-C10:0) [periplasm] + H+ [periplasm] -> AMP [cytosol] + Decanoyl-CoA (n-C10:0CoA) [cytosol] + H+ [cytosol] + Diphosphate [cytosol]
   Genes: WP_071690776.1 or WP_071692048.1 or WP_083431286.1

67. Fatty-acid-CoA ligase (dodecanoate transport via vectoral Co-A coupling) (FACOAL120t2pp)
   ATP [cytosol] + CoA [cytosol] + Dodecanoate (n-C12:0) [periplasm] + H+ [periplasm] -> AMP [cytosol] + Dodecanoyl-CoA (n-C12:0CoA) [cytosol] + H+ [cytosol] + Diphosphate [cytosol]
   Genes: WP_071690776.1 or WP_071692048.1 or WP_083431286.1

68. Fatty-acid-CoA ligase (tetradecanoate transport via vectoral Co-A coupling) (FACOAL140t2pp)
   ATP [cytosol] + CoA [cytosol] + H+ [periplasm] + Tetradecanoate (n-C14:0) [periplasm] -> AMP [cytosol] + H+ [cytosol] + Diphosphate [cytosol] + Tetradecanoyl-CoA (n-C14:0CoA) [cytosol]
   Genes: WP_071690776.1 or WP_071692048.1 or WP_083431286.1

69. Fatty-acid-CoA thioesterase (tetradecanoate) (FACOAE140), EC 3.1.2.2
   H2O + Tetradecanoyl-CoA (n-C14:0CoA) -> CoA + H+ + Tetradecanoate (n-C14:0)  (cytosol)
   Genes: WP_071688934.1

70. Fatty-acid-CoA ligase (tetradecenoate transport via vectoral Co-A coupling) (FACOAL141t2pp)
   ATP [cytosol] + CoA [cytosol] + H+ [periplasm] + Tetradecenoate (n-C14:1) [periplasm] -> AMP [cytosol] + H+ [cytosol] + Diphosphate [cytosol] + Tetradecenoyl-CoA (n-C14:1CoA) [cytosol]
   Genes: WP_071690776.1

71. Fatty-acid-CoA ligase (hexadecanoate transport via vectoral Co-A coupling) (FACOAL160t2pp)
   ATP [cytosol] + CoA [cytosol] + H+ [periplasm] + Hexadecanoate (n-C16:0) [periplasm] -> AMP [cytosol] + H+ [cytosol] + Palmitoyl-CoA (n-C16:0CoA) [cytosol] + Diphosphate [cytosol]
   Genes: WP_071690776.1 or WP_071692048.1 or WP_083431286.1

72. Fatty-acid-CoA thioesterase (hexadecanoate) (FACOAE160), EC 3.1.2.22
   H2O + Palmitoyl-CoA (n-C16:0CoA) -> CoA + H+ + Hexadecanoate (n-C16:0)  (cytosol)
   Genes: WP_071688934.1

73. Fatty-acid-CoA ligase (hexadecenoate transport via vectoral Co-A coupling) (FACOAL161t2pp)
   ATP [cytosol] + CoA [cytosol] + H+ [periplasm] + Hexadecenoate (n-C16:1) [periplasm] -> AMP [cytosol] + H+ [cytosol] + Hexadecenoyl-CoA (n-C16:1CoA) [cytosol] + Diphosphate [cytosol]
   Genes: WP_071690776.1

74. Fatty-acid-CoA thioesterase (hexadecenoate) (FACOAE161)
   H2O + Hexadecenoyl-CoA (n-C16:1CoA) -> CoA + H+ + Hexadecenoate (n-C16:1)  (cytosol)
   Genes: WP_071688934.1

75. Fatty-acid-CoA ligase (octadecanoate transport via vectoral Co-A coupling) (FACOAL180t2pp)
   ATP [cytosol] + CoA [cytosol] + H+ [periplasm] + Octadecanoate (n-C18:0) [periplasm] -> AMP [cytosol] + H+ [cytosol] + Diphosphate [cytosol] + Stearoyl-CoA (n-C18:0CoA) [cytosol]
   Genes: WP_071690776.1

76. Fatty-acid-CoA ligase (octadecenoate transport via vectoral Co-A coupling) (FACOAL181t2pp)
   ATP [cytosol] + CoA [cytosol] + H+ [periplasm] + Octadecenoate (n-C18:1) [periplasm] -> AMP [cytosol] + H+ [cytosol] + Octadecenoyl-CoA (n-C18:1CoA) [cytosol] + Diphosphate [cytosol]
   Genes: WP_071690776.1

77. Fatty-acid-CoA ligase (hexanoate transport via vectoral Co-A coupling) (FACOAL60t2pp)
   ATP [cytosol] + CoA [cytosol] + H+ [periplasm] + Hexanoate (n-C6:0) [periplasm] -> AMP [cytosol] + H+ [cytosol] + Hexanoyl-CoA (n-C6:0CoA) [cytosol] + Diphosphate [cytosol]
   Genes: WP_071690776.1 or WP_071692048.1 or WP_083431286.1

78. Fatty-acid-CoA ligase (octanoate transport via vectoral Co-A coupling) (FACOAL80t2pp)
   ATP [cytosol] + CoA [cytosol] + H+ [periplasm] + Octanoate (n-C8:0) [periplasm] -> AMP [cytosol] + H+ [cytosol] + Octanoyl-CoA (n-C8:0CoA) [cytosol] + Diphosphate [cytosol]
   Genes: WP_071690776.1 or WP_071692048.1 or WP_083431286.1

79. Glucosamine-1-phosphate N-acetyltransferase (G1PACT), EC 2.3.1.157
   Acetyl-CoA + D-Glucosamine 1-phosphate -> N-Acetyl-D-glucosamine 1-phosphate + CoA + H+  (cytosol)
   Genes: WP_071688489.1 or WP_071689550.1

80. UDP-N-acetylglucosamine diphosphorylase (UAGDP), EC 2.7.7.23
   N-Acetyl-D-glucosamine 1-phosphate + H+ + UTP -> Diphosphate + UDP-N-acetyl-D-glucosamine  (cytosol)
   Genes: WP_071688489.1 or WP_071689550.1

81. UDP-N-acetylglucosamine 1-carboxyvinyltransferase (UAGCVT), EC 2.5.1.7
   Phosphoenolpyruvate + UDP-N-acetyl-D-glucosamine -> Phosphate + UDP-N-acetyl-3-O-(1-carboxyvinyl)-D-glucosamine  (cytosol)
   Genes: WP_071690620.1

82. UDP-N-acetylenolpyruvoylglucosamine reductase (UAPGR), EC 1.3.1.98
   H+ + NADPH + UDP-N-acetyl-3-O-(1-carboxyvinyl)-D-glucosamine -> NADP+ + UDP-N-acetylmuramate  (cytosol)
   Genes: WP_071690266.1

83. UDP-N-acetylmuramoyl-L-alanine synthetase (UAMAS), EC 6.3.2.8
   L-Alanine + ATP + UDP-N-acetylmuramate -> ADP + H+ + Phosphate + UDP-N-acetylmuramoyl-L-alanine  (cytosol)
   Genes: WP_071690261.1

84. UDP-N-acetylmuramoyl-L-alanyl-D-glutamate synthetase (UAMAGS), EC 6.3.2.9
   ATP + D-Glutamate + UDP-N-acetylmuramoyl-L-alanine -> ADP + H+ + Phosphate + UDP-N-acetylmuramoyl-L-alanyl-D-glutamate  (cytosol)
   Genes: WP_071690257.1

85. UDP-N-acetylmuramoyl-L-alanyl-D-glutamyl-meso-2,6-diaminopimelate synthetase (UAAGDS), EC 6.3.2.13
   Meso-2,6-Diaminoheptanedioate + ATP + UDP-N-acetylmuramoyl-L-alanyl-D-glutamate -> ADP + H+ + Phosphate + UDP-N-acetylmuramoyl-L-alanyl-D-gamma-glutamyl-meso-2,6-diaminopimelate  (cytosol)
   Genes: WP_071690253.1

86. Alpha-D-glucose cytidylyltransferase (G1PCTYT), EC 2.7.7.33
   CTP + D-Glucose 1-phosphate + H+ <-> Diphosphate + CDP-glucose  (cytosol)

87. CDP glucose 4 6 dehydratase (CDPGLC46DH), EC 4.2.1.45
   CDP-glucose -> H2O + CDP-4-dehydro-6-deoxy-D-glucose  (cytosol)

88. CDP 4 dehydro 6 deoxyglucose reductase (CDP4D6DGLCRx)
   H+ + NADH + CDP-4-dehydro-6-deoxy-D-glucose -> H2O + NAD+ + CDP-4-dehydro-3-6-dideoxy-D-glucose  (cytosol)

89. CDP abequose synthase (CDPABEQS)
   H+ + NADH + CDP-4-dehydro-3-6-dideoxy-D-glucose -> NAD+ + CDP-abequose  (cytosol)

90. Glucose-1-phosphate thymidylyltransferase (G1PTT), EC 2.7.7.24
   DTTP + D-Glucose 1-phosphate + H+ -> DTDPglucose + Diphosphate  (cytosol)
   Genes: WP_071690920.1

91. DTDPglucose 4,6-dehydratase (TDPGDH), EC 4.2.1.46
   DTDPglucose -> DTDP-4-dehydro-6-deoxy-D-glucose + H2O  (cytosol)
   Genes: WP_071688412.1 or WP_071690914.1 or WP_071690922.1

92. DTDP-4-dehydrorhamnose 3,5-epimerase (TDPDRE), EC 5.1.3.13
   DTDP-4-dehydro-6-deoxy-D-glucose -> DTDP-4-dehydro-6-deoxy-L-mannose  (cytosol)
   Genes: WP_071690938.1

93. DTDP-4-dehydrorhamnose reductase (TDPDRR), EC 1.1.1.133
   DTDP-4-dehydro-6-deoxy-L-mannose + H+ + NADPH -> DTDP-L-rhamnose + NADP+  (cytosol)
   Genes: WP_071690921.1

94. UTP-glucose-1-phosphate uridylyltransferase (irreversible) (GALUi), EC 2.7.7.9
   D-Glucose 1-phosphate + H+ + UTP -> Diphosphate + UDPglucose  (cytosol)
   Genes: WP_071691731.1

95. UDPglucose 6-dehydrogenase (UDPGD), EC 1.1.1.22
   H2O + 2 NAD+ + UDPglucose -> 3 H+ + 2 NADH + UDP-D-glucuronate  (cytosol)
   Genes: WP_071691953.1

96. Glutamine-fructose-6-phosphate transaminase (GF6PTA), EC 2.6.1.16
   D-Fructose 6-phosphate + L-Glutamine -> D-Glucosamine 6-phosphate + L-Glutamate  (cytosol)
   Genes: WP_071688490.1 or WP_071690594.1

97. Phosphoglucosamine mutase (PGAMT), EC 5.4.2.10
   D-Glucosamine 1-phosphate <-> D-Glucosamine 6-phosphate  (cytosol)
   Genes: WP_071690583.1

98. Glutamate racemase (GLUR), EC 5.1.1.3
   D-Glutamate <-> L-Glutamate  (cytosol)
   Genes: WP_071690024.1

99. Myo-inositol 1-phosphatase (MI1PP), EC 3.1.3.25
   H2O + 1D-myo-Inositol 1-phosphate -> Myo-Inositol + Phosphate  (cytosol)
   Genes: WP_071688805.1 or WP_071691777.1 or WP_083431254.1

100. Murein polymerizing transglycosylase (MPTGex)
   2 Undecaprenyl-diphospho-N-acetylmuramoyl-(N-acetylglucosamine)-L-ala-D-glu-meso-2,6-diaminopimeloyl-D-ala-D-ala -> 2 H+ + Two linked disacharide pentapeptide murein units (uncrosslinked, middle of chain) + 2 Undecaprenyl diphosphate  (extracellular space)
   Genes: WP_071689441.1

101. Murein crosslinking transpeptidase 1A:(A2pm->D-ala) (periplasm) (MCTP1Aex)
   Two linked disacharide pentapeptide murein units (uncrosslinked, middle of chain) -> D-Alanine + Two disacharide linked murein units, pentapeptide crosslinked tetrapeptide (A2pm->D-ala) (middle of chain)  (extracellular space)
   Genes: WP_071689441.1

102. Murein crosslinking transpeptidase 1B:(A2pm->A2pm) (periplasm) (MCTP1Bex)
   Two linked disacharide pentapeptide murein units (uncrosslinked, middle of chain) -> D-Alanyl-D-alanine + Two disacharide linked murein units, pentapeptide corsslinked tripeptide (A2pm->A2pm) (middle of chain)  (extracellular space)
   Genes: WP_071689441.1

103. Murein polymerizing transglycosylase 2 (three linked units) (MPTG2ex)
   Two linked disacharide pentapeptide murein units (uncrosslinked, middle of chain) + Undecaprenyl-diphospho-N-acetylmuramoyl-(N-acetylglucosamine)-L-ala-D-glu-meso-2,6-diaminopimeloyl-D-ala-D-ala -> H+ + Three linked disacharide pentapeptide murein units (uncrosslinked, middle of chain) + Undecaprenyl diphosphate  (extracellular space)
   Genes: WP_071689441.1

104. Murein crosslinking transpeptidase 1A:(A2pm->D-ala) (periplasm) (MCTP2Aex)
   Three linked disacharide pentapeptide murein units (uncrosslinked, middle of chain) -> 2 D-Alanine + Three disacharide linked murein units (pentapeptide crosslinked tetrapeptide (A2pm->D-ala) tetrapeptide corsslinked tetrapeptide (A2pm->D-ala)) (middle of chain)  (extracellular space)
   Genes: WP_071689441.1

105. Undecaprenyl-diphosphatase (periplasm) (UDCPDPex)
   H2O + Undecaprenyl diphosphate -> H+ + Phosphate + Undecaprenyl phosphate  (extracellular space)
   Genes: WP_071689395.1

106. O-antigen Acetyl-Transferase (OACT)
   Acetyl-CoA + Undecaprenyl diphosphate galactose-rhamnose-mannose-abequose -> CoA + Undecaprenyl diphosphate galactose-rhamnose-mannose-abequose-acetyl  (cytosol)

107. Undecaprenyl-diphosphatase (UDCPDP)
   H2O + Undecaprenyl diphosphate -> H+ + Phosphate + Undecaprenyl phosphate  (cytosol)
   Genes: WP_071689395.1

108. GDP-mannose phyrophosphatase (GDPMNP), EC 3.6.1.21
   GDP-D-mannose + H2O -> GMP + 2 H+ + D-Mannose 1-phosphate  (cytosol)

109. Mannose-1-phosphate guanylyltransferase (GDP) (MAN1PT2), EC 2.7.7.22
   GDP + H+ + D-Mannose 1-phosphate -> GDP-D-mannose + Phosphate  (cytosol)
   Genes: WP_071691967.1

Genes: WP_071689944.1, WP_071691015.1, WP_071689366.1, WP_071689970.1, WP_071690170.1, WP_071690840.1, WP_071691850.1, WP_071689769.1, WP_071690372.1, WP_071691018.1, WP_071691852.1, WP_071690267.1, WP_071689963.1, WP_071690010.1, WP_071691019.1, WP_071688934.1, WP_071690776.1, WP_071692048.1, WP_083431286.1, WP_071688489.1, WP_071689550.1, WP_071690920.1, WP_071691731.1, WP_071688490.1, WP_071690594.1, WP_071690024.1, WP_071691967.1, WP_071689441.1, WP_071688805.1, WP_071691777.1, WP_083431254.1, WP_071690255.1, WP_071690583.1, WP_071690938.1, WP_071690921.1, WP_071688412.1, WP_071690914.1, WP_071690922.1, WP_071690253.1, WP_071690620.1, WP_071690260.1, WP_071690257.1, WP_071690261.1, WP_071690266.1, WP_071689395.1, WP_071691953.1, WP_071690254.1